Organism: Solanum lycopersicum
Source: MapMan bin assignment (MapMan store resource 539)

Dual-targeted component TatA (1):
- LOC101261162 (sec-independent protein translocase protein TATA, chloroplastic)

Component mtTatB (2):
- LOC101255736 (uncharacterized LOC101255736)
- Solyc04g080950

Component mtTatC (12):
Solyc00g500237, Solyc05g023970, Solyc00g500357, yp_009430459.1, Solyc12g035750, Solyc00g500168, Solyc05g023960, Solyc10g062060, Solyc00g500346, Solyc04g049250, Solyc10g062070, Solyc03g013380

MapMan bin: Protein translocation > mitochondrion > inner mitochondrion membrane Tat translocation system
Identifier: 23.2.6
Parent bin: Protein translocation > mitochondrion
Child terms with annotated genes: Protein translocation > mitochondrion > inner mitochondrion membrane Tat translocation system > dual-targeted component TatA (1); Protein translocation > mitochondrion > inner mitochondrion membrane Tat translocation system > component mtTatB (2); Protein translocation > mitochondrion > inner mitochondrion membrane Tat translocation system > component mtTatC (12)
